# One carbon pool by folate - Parvimonas parva
KEGG pathway ppag00670
Organism: Parvimonas parva (Prokaryotes > Bacteria > other Bacillota > Parvimonas)
Genes are placed on KEGG's reference pathway by orthology. The organism may not use every step.
Only part of this genome's gene assignments is listed here.
Class: Metabolism > Metabolism of cofactors and vitamins

Reactions
- 10-Formyltetrahydrofolate <=> Tetrahydrofolate. Tetrahydrofolate + Formate + ATP <=> ADP + Orthophosphate + 10-Formyltetrahydrofolate (R00943, EC 6.3.4.3). Catalysed by formate--tetrahydrofolate ligase: GAI15033_09030.
- L-Methionine => S-Adenosyl-L-methionine. Orthophosphate + Diphosphate + S-Adenosyl-L-methionine <=> ATP + L-Methionine + H2O (R00177, EC 2.5.1.6). Catalysed by S-adenosylmethionine synthetase: metK (GAI15033_06510).
- Tetrahydrofolate <=> 5,10-Methylenetetrahydrofolate. [Protein]-S8-aminomethyldihydrolipoyllysine + Tetrahydrofolate <=> Dihydrolipoylprotein + 5,10-Methylenetetrahydrofolate + Ammonia (R04125, EC 2.1.2.10). Catalysed by glycine cleavage system T protein (aminomethyltransferase): gcvT (GAI15033_00680).
- 5,10-Methenyltetrahydrofolate => Folinic acid. Folinic acid <=> 5,10-Methenyltetrahydrofolate + H2O (R02300, EC 2.1.2.10). Catalysed by glycine cleavage system T protein (aminomethyltransferase): gcvT.
- 5,10-Methenyltetrahydrofolate => Tetrahydrofolate. 5'-Phosphoribosylglycinamide + 5,10-Methenyltetrahydrofolate + H2O <=> 5'-Phosphoribosyl-N-formylglycinamide + Tetrahydrofolate (R04326, EC 2.1.2.2). Catalysed by phosphoribosylglycinamide formyltransferase 1: purN (GAI15033_08490).
- 10-Formyltetrahydrofolate <=> Tetrahydrofolate. 10-Formyltetrahydrofolate + 5'-Phosphoribosylglycinamide <=> Tetrahydrofolate + 5'-Phosphoribosyl-N-formylglycinamide (R04325, EC 2.1.2.2). Catalysed by phosphoribosylglycinamide formyltransferase 1: purN.
- 10-Formyltetrahydrofolate <=> Tetrahydrofolate. 10-Formyltetrahydrofolate + 1-(5'-Phosphoribosyl)-5-amino-4-imidazolecarboxamide <=> Tetrahydrofolate + 1-(5'-Phosphoribosyl)-5-formamido-4-imidazolecarboxamide (R04560, EC 2.1.2.3). Catalysed by phosphoribosylaminoimidazolecarboxamide formyltransferase / IMP cyclohydrolase: purH (GAI15033_08480).

Other genes on the map
- gcvPA (GAI15033_00670): glycine cleavage system P protein (glycine dehydrogenase) subunit 1 [K00282; EC 1.4.4.2]
- lpdA_1 (GAI15033_03940): dihydrolipoyl dehydrogenase [K00382; EC 1.8.1.4]
- lpdA_2 (GAI15033_04680): dihydrolipoyl dehydrogenase [K00382; EC 1.8.1.4]
- gcvH (GAI15033_09730): glycine cleavage system H protein [K02437]
